L-valine degradation I in Chlorella ohadii
Subsystem of Chlorella Ohadii GEM (fayazsoleymani/c_ohadii_GEM), a genome-scale metabolic model of Chlorella ohadii. It holds 7 reactions and 7 genes.
The model file names no subsystems; reactions are grouped by the subsystem or pathway that their identifiers have in BiGG, VMH, KEGG or MetaCyc, so a group may be only a fragment of its pathway.

1. methylmalonate-semialdehyde dehydrogenase, EC 1.2.1.27
   (S)-methylmalonate-semialdehyde [mitochondrion] + H2O [mitochondrion] + coenzyme A [mitochondrion] + NAD+ [mitochondrion] + 0.00012375 prot_KAI7843112.1 [0] => hydrogencarbonate [mitochondrion] + propanoyl-CoA [mitochondrion] + H+ [mitochondrion] + NADH [mitochondrion]
   Genes: KAI7842557.1

2. 3-hydroxyisobutyrate dehydrogenase, EC 1.1.1.31
   (S)-3-hydroxy-isobutanoate [cytoplasm] + NAD+ [cytoplasm] + 8.20226e-06 prot_KAI7840656.1 [0] => NADH [cytoplasm] + H+ [cytoplasm] + (S)-methylmalonate-semialdehyde [cytoplasm]
   Genes: KAI7845709.1

3. 3-hydroxyisobutyryl-CoA hydrolase, EC 3.1.2.4
   (S)-3-hydroxy-isobutanoyl-CoA [mitochondrion] + H2O [mitochondrion] + 6.38273e-05 prot_KAI7837013.1 [0] => H+ [mitochondrion] + coenzyme A [mitochondrion] + (S)-3-hydroxy-isobutanoate [mitochondrion]
   Genes: KAI7843898.1

4. isobutyryl-CoA:FAD oxidoreductase, EC 1.3.8.5
   ETF-Oxidized + H+ + isobutanoyl-CoA => ETF-Reduced + methylacrylyl-CoA  (mitochondrion)
   Genes: KAI7835657.1 and KAI7845473.1

5. L-valine:2-oxoglutarate aminotransferase;branched chain amino acid transaminase;valine transaminase
   2-oxoglutarate + L-valine => 3-methyl-2-oxobutanoate + L-glutamate  (cytoplasm)
   Genes: KAI7843526.1 Closed in the default model.

6. L-valine:2-oxoglutarate aminotransferase;branched chain amino acid transaminase;valine transaminase_mitochondrion, EC 2.6.1.42
   L-glutamate + 3-methyl-2-oxobutanoate => L-valine + 2-oxoglutarate  (mitochondrion)
   Genes: KAI7837354.1 or KAI7843526.1

7. L-valine:2-oxoglutarate aminotransferase;branched chain amino acid transaminase;valine transaminase_mitochondrion
   L-valine + 2-oxoglutarate => L-glutamate + 3-methyl-2-oxobutanoate  (mitochondrion)
   Genes: KAI7837354.1 Closed in the default model.

Genes: KAI7842557.1, KAI7845709.1, KAI7843898.1, KAI7835657.1, KAI7845473.1, KAI7837354.1, KAI7843526.1